Organism: Streptomyces jumonjinensis. Proteins placed by automatic annotation (unreviewed entries).

Other members. Genes: hpnD (FF041_02320, A0A646KDJ8)

Pathway: phytoene biosynthesis (carotenoid biosynthesis) in Streptomyces jumonjinensis.
